Organism: Medicago truncatula

Inferred computationally, by protein orthology, from the curated rice pathway; names of forms and residue numbers follow that pathway's proteins.

Steps (the source gives no order):

Step 1: isochorismate synthase, plastid
Reaction: CRSM -> isochorismate
Compartment: plastid stroma
Catalyst: Homologues of isochorismate synthase 1 (LOC_OS09G19734.1), isochorismate synthase activity (EC 5.4.4.2)
Where:
  CRSM = chorismic acid
  isochorismate = isochorismic acid
  Homologues of isochorismate synthase 1 (LOC_OS09G19734.1) = any of LOC25502792, LOC25495274, LOC11422377

Step 2: 4-(2'-carboxyphenyl)-4-oxobutyryl-CoA->coenzyme A+1,4-dihydroxy-2-naphthoate
Reaction: 4-(2'-carboxyphenyl)-4-oxobutyryl-CoA [cytoplasm] -> CoA-SH [plastid stroma] + 1,4-dihydroxy-2-naphthoate [plastid stroma]
Catalyst: LOC25501368 [plastid stroma]
Where:
  CoA-SH = coenzyme A(4-)
  1,4-dihydroxy-2-naphthoate = 1,4-dihydroxy-2-naphthoic acid

Genes (4): LOC11422377, LOC25495274, LOC25501368, LOC25502792

Pathway: Phylloquinone biosynthesis
Plant Reactome R-MTR-1119498; GO: phylloquinone biosynthetic process (GO:0042372)

Part of: Cofactor biosyntheses